Organism: Fragaria vesca
Source: MapMan bin assignment (PLAZA 5.0)

Genes assigned to this bin (1):
- FvH4_2g31270

MapMan bin: Amino acid metabolism > biosynthesis > aspartate family > asparagine > omega-amidase
Identifier: 4.1.2.1.4
Parent bin: Amino acid metabolism > biosynthesis > aspartate family > asparagine
